# Kmt2e
Organism: Rattus norvegicus (translated from human by orthology)
Identifier: A0A8I6ASP1

Regulation collected from pathway and interaction resources:
- Cdk1 (Cyclin-dependent kinase 1) acts on Kmt2e [PhosphoSite, REACH, Sparser, iPTMnet; PMID 20439461, 27002166]
- Plk1 acts on Kmt2e [PhosphoSite, REACH, RLIMS-P, Sparser; PMID 27002166]
- Gata3 induces transcription of Kmt2e [IntAct, PAZAR, DoRothEA confidence A; PMID 26028330]
- Mta3 induces transcription of Kmt2e [IntAct; PMID 26028330]